Lelliottia_amnigena_S10_bc10_testmultiplegenomes (TheMEMOLab/SalmonMicrobialGenomeAtlas_SMGA): Vitamin B12 metabolism
Organism: Lelliottia amnigena
14 reactions and 6 genes.

- ATP + Cobinamide + H+ ⇌ Adenosyl cobinamide + triphosphate(5-) in the cytosol. Cobinamide adenyltransferase (EC 2.5.1.17), encoded by Lelliottia_amnigena_S10_bc10__testmultiplegenomes.RAST.CDS.292.
- Adenosyl cobinamide + ATP → Adenosyl cobinamide phosphate + ADP + H+ in the cytosol. Adenosyl cobinamide kinase (EC 2.7.1.156), encoded by Lelliottia_amnigena_S10_bc10__testmultiplegenomes.RAST.CDS.4733 or Lelliottia_amnigena_S10_bc10__testmultiplegenomes.RAST.CDS.4734.
- Adenosyl cobinamide phosphate + GTP + H+ → Adenosine-GDP-cobinamide + Diphosphate in the cytosol. Adenosyl cobinamide phosphate guanyltransferase (EC 2.7.7.62), no gene assigned.
- Adenosine-GDP-cobinamide + N1-(alpha-D-ribosyl)-5,6-dimethylbenzimidazole → Adenosylcobalamin + GMP + H+ in the cytosol. Adenosylcobalamin 5-phosphate synthase (EC 2.7.8.26), no gene assigned.
- ATP + Cob(I)alamin + H+ ⇌ Adenosylcobalamin + triphosphate(5-) in the cytosol. cob(I)alamin adenosyltransferase (EC 2.5.1.17), encoded by Lelliottia_amnigena_S10_bc10__testmultiplegenomes.RAST.CDS.292.
- Adenosyl cobinamide + GTP → Adenosyl cobinamide phosphate + GDP + H+ in the cytosol. Adenosyl cobinamide kinase (GTP), encoded by Lelliottia_amnigena_S10_bc10__testmultiplegenomes.RAST.CDS.4734 or Lelliottia_amnigena_S10_bc10__testmultiplegenomes.RAST.CDS.4733.
- 2 S-Adenosyl-L-methionine + Coproporphyrinogen III → 2 CO2 + 2 5-Deoxyadenosine + 2 L-methionine + Protoporphyrinogen IX in the cytosol. Oxygen Independent coproporphyrinogen-III oxidase (EC 1.3.98.3, 1.3.99.22), no gene assigned.
- 3 Fumarate + Protoporphyrinogen IX → Protoporphyrin + 3 Succinate in the cytosol. protoporphyrinogen oxidase (anaerobic) (EC 1.3.3.4), encoded by Lelliottia_amnigena_S10_bc10__testmultiplegenomes.RAST.CDS.2576.
- ATP + Cob(I)yrinate a,c diamide + H+ → Adenosyl cobyrinate diamide + triphosphate(5-) in the cytosol. cob(I)yrinic acid a,c-diamide adenosyltransferase (EC 2.5.1.17), encoded by Lelliottia_amnigena_S10_bc10__testmultiplegenomes.RAST.CDS.292.
- N1-(5-Phospho-alpha-D-ribosyl)-5,6-dimethylbenzimidazole + H2O → phosphate + N1-(alpha-D-ribosyl)-5,6-dimethylbenzimidazole in the cytosol. alpha-ribazole 5-phosphate phosphatase (EC 3.1.3.73), no gene assigned.
- S-Adenosyl-L-methionine + Uroporphyrinogen III ⇌ S-Adenosyl-L-homocysteine + H+ + Precorrin 1 in the cytosol. S adenosyl L methionine uroporphyrinogen III C methyltransferase, encoded by Lelliottia_amnigena_S10_bc10__testmultiplegenomes.RAST.CDS.2383 or Lelliottia_amnigena_S10_bc10__testmultiplegenomes.RAST.CDS.2382.
- S-Adenosyl-L-methionine + Precorrin 1 ⇌ S-Adenosyl-L-homocysteine + dihydrosirohydrochlorin in the cytosol. S adenosyl L methionine precorrin 1 C methyltransferase, encoded by Lelliottia_amnigena_S10_bc10__testmultiplegenomes.RAST.CDS.2383 or Lelliottia_amnigena_S10_bc10__testmultiplegenomes.RAST.CDS.2382.
- dihydrosirohydrochlorin + NAD+ → H+ + NADH + sirohydrochlorin in the cytosol. sirohydrochlorin dehydrogenase (NAD) (EC 1.3.1.76), encoded by Lelliottia_amnigena_S10_bc10__testmultiplegenomes.RAST.CDS.2383 or Lelliottia_amnigena_S10_bc10__testmultiplegenomes.RAST.CDS.2382.
- Fe2+ + sirohydrochlorin → 3 H+ + Siroheme in the cytosol. sirohydrochlorin ferrochelatase (EC 4.99.1.4), encoded by Lelliottia_amnigena_S10_bc10__testmultiplegenomes.RAST.CDS.2383 or Lelliottia_amnigena_S10_bc10__testmultiplegenomes.RAST.CDS.2382.